# Biosynthesis of various plant secondary metabolites - Herbiconiux sp. L3-i23
KEGG pathway heh00999
Organism: Herbiconiux sp. L3-i23 (Prokaryotes > Bacteria > Actinomycetota > Herbiconiux)
The steps and any description are KEGG's general ones. This genome's genes are matched to them by orthology.
Class: Metabolism > Biosynthesis of other secondary metabolites

## Reactions
* L-Methionine => S-Adenosyl-L-methionine. Orthophosphate + Diphosphate + S-Adenosyl-L-methionine <=> ATP + L-Methionine + H2O (R00177, EC 2.5.1.6). Catalysed by S-adenosylmethionine synthetase: metK (L3i23_15500).
* cis-beta-D-Glucosyl-2-hydroxycinnamate => cis-2-Hydroxycinnamate. cis-beta-D-Glucosyl-2-hydroxycinnamate + H2O <=> cis-2-Hydroxycinnamate + D-Glucose (R04998, EC 3.2.1.21). Catalysed by beta-glucosidase: L3i23_00870, L3i23_02670, L3i23_05010, L3i23_24710.
